Amino acid metabolism > amino acid racemization > PLP-dependent serine racemase
Trochodendron aralioides, MapMan bin assignment (PLAZA 5.0)

Identifier: 4.3.1
Parent bin: Amino acid metabolism > amino acid racemization

Genes assigned to this bin (1):
- TAR629G2281
